A KEGG organism pathway
Organism: Corynebacterium ihumii (Prokaryotes > Bacteria > Actinomycetota > Corynebacterium)
The steps and any description are KEGG's general ones. This genome's genes are matched to them by orthology.

Reaction sequence 1 (genes listed for only part of it)
Step 1: GTP => Formamidopyrimidine nucleoside triphosphate. GTP + H2O <=> Formamidopyrimidine nucleoside triphosphate (R00428, EC 3.5.4.16). Catalysed by GTP cyclohydrolase IA: folE (CIHUM_09455).
Step 2: Formamidopyrimidine nucleoside triphosphate => 2,5-Diaminopyrimidine nucleoside triphosphate. Formamidopyrimidine nucleoside triphosphate + H2O <=> 2,5-Diaminopyrimidine nucleoside triphosphate + Formate (R05046, EC 3.5.4.16). Catalysed by GTP cyclohydrolase IA: folE.
Step 3: 2,5-Diaminopyrimidine nucleoside triphosphate <=> 2,5-Diamino-6-(5'-triphosphoryl-3',4'-trihydroxy-2'-oxopentyl)-amino-4-oxopyrimidine (R05048, EC 3.5.4.16). Catalysed by GTP cyclohydrolase IA: folE.
Step 4: 2,5-Diamino-6-(5'-triphosphoryl-3',4'-trihydroxy-2'-oxopentyl)-amino-4-oxopyrimidine => 7,8-Dihydroneopterin 3'-triphosphate. 7,8-Dihydroneopterin 3'-triphosphate + H2O <=> 2,5-Diamino-6-(5'-triphosphoryl-3',4'-trihydroxy-2'-oxopentyl)-amino-4-oxopyrimidine (R04639, EC 3.5.4.16). Catalysed by GTP cyclohydrolase IA: folE.
Step 5: 7,8-Dihydroneopterin 3'-triphosphate => Dihydroneopterin phosphate. Reaction R04638. No gene is listed for this step.
Step 6: Dihydroneopterin phosphate => 7,8-Dihydroneopterin. Reaction R04621. No gene is listed for this step.
- Alternative to steps 5-6: 7,8-Dihydroneopterin 3'-triphosphate => 7,8-Dihydroneopterin. 7,8-Dihydroneopterin 3'-triphosphate + 3 H2O <=> 7,8-Dihydroneopterin + 3 Orthophosphate (R04620, EC 3.1.3.1). Catalysed by alkaline phosphatase D: pld1 (CIHUM_00565), pld2 (CIHUM_05065).
Step 7: 7,8-Dihydroneopterin => 6-(Hydroxymethyl)-7,8-dihydropterin. 7,8-Dihydroneopterin <=> Glycolaldehyde + 6-(Hydroxymethyl)-7,8-dihydropterin (R03504, EC 4.1.2.25). Catalysed by 7,8-dihydroneopterin aldolase/epimerase/oxygenase: folB (CIHUM_09445).
Step 8: 6-(Hydroxymethyl)-7,8-dihydropterin => 6-Hydroxymethyl-7,8-dihydropterin diphosphate. ATP + 6-(Hydroxymethyl)-7,8-dihydropterin <=> AMP + 6-Hydroxymethyl-7,8-dihydropterin diphosphate (R03503, EC 2.7.6.3). Catalysed by 2-amino-4-hydroxy-6-hydroxymethyldihydropteridine diphosphokinase: folK (CIHUM_09440).
Step 9: From the product of step 7: 6-(Hydroxymethyl)-7,8-dihydropterin => Dihydropteroate. 6-(Hydroxymethyl)-7,8-dihydropterin + 4-Aminobenzoate <=> Dihydropteroate + H2O (R03066, EC 2.5.1.15). Catalysed by dihydropteroate synthase: folP2 (CIHUM_09450).
Step 10: From the product of step 8: 6-Hydroxymethyl-7,8-dihydropterin diphosphate => Dihydropteroate. 6-Hydroxymethyl-7,8-dihydropterin diphosphate + 4-Aminobenzoate <=> Diphosphate + Dihydropteroate (R03067, EC 2.5.1.15). Catalysed by dihydropteroate synthase: folP2.
Step 11: Dihydropteroate => Dihydrofolate. ATP + Dihydropteroate + L-Glutamate <=> ADP + Orthophosphate + Dihydrofolate (R02237, EC 6.3.2.12, 6.3.2.17). Catalysed by dihydrofolate synthase / folylpolyglutamate synthase: fgs (CIHUM_08575).
Step 12: Dihydrofolate <=> Tetrahydrofolate. Tetrahydrofolate + NAD+ <=> Dihydrofolate + NADH + H+ (R00936, EC 1.5.1.3). Catalysed by dihydrofolate reductase: folA (CIHUM_03375). Alternatively: Tetrahydrofolate + NADP+ <=> Dihydrofolate + NADPH + H+ (R00939, EC 1.5.1.3). Catalysed by dihydrofolate reductase: folA.

Further reactions
- GTP => 2,5-Diamino-6-(5-phospho-D-ribosylamino)pyrimidin-4(3H)-one. GTP + 4 H2O <=> Formate + 2,5-Diamino-6-(5-phospho-D-ribosylamino)pyrimidin-4(3H)-one + 2 Orthophosphate (R00425, EC 3.5.4.25). Catalysed by 3,4-dihydroxy 2-butanone 4-phosphate synthase / GTP cyclohydrolase II: ribBA (CIHUM_06065).
- Adenylated molybdopterin => Molybdoenzyme molybdenum cofactor. Adenylated molybdopterin + Molybdate <=> Molybdoenzyme molybdenum cofactor + AMP + H2O (R09735, EC 2.10.1.1). Catalysed by molybdopterin molybdotransferase: moeA (CIHUM_03570).
- 7,8-Dihydroneopterin => 7,8-Dihydroxanthopterin. 7,8-Dihydroneopterin + Oxygen <=> 7,8-Dihydroxanthopterin + Formate + Glycolaldehyde (R11037, EC 1.13.11.81). Catalysed by 7,8-dihydroneopterin aldolase/epimerase/oxygenase: folB.
- 7,8-Dihydroneopterin <=> 7,8-Dihydromonapterin (R11073, EC 5.1.99.8). Catalysed by 7,8-dihydroneopterin aldolase/epimerase/oxygenase: folB.
- Dihydrofolate <=> Folate. Dihydrofolate + NAD+ <=> Folate + NADH + H+ (R02235, EC 1.5.1.3). Catalysed by dihydrofolate reductase: folA.
- Folate => Tetrahydrofolate. Tetrahydrofolate + 2 NAD+ <=> Folate + 2 NADH + 2 H+ (R00937, EC 1.5.1.3). Catalysed by dihydrofolate reductase: folA.
- Tetrahydrofolate <=> THF-L-glutamate. ATP + Tetrahydrofolate + L-Glutamate <=> ADP + Orthophosphate + THF-L-glutamate (R00942, EC 6.3.2.17). Catalysed by dihydrofolate synthase / folylpolyglutamate synthase: fgs.
- Folate => Tetrahydrofolate. Tetrahydrofolate + 2 NADP+ <=> Folate + 2 NADPH + 2 H+ (R00940, EC 1.5.1.3). Catalysed by dihydrofolate reductase: folA.
- Dihydrofolate <=> Folate. Dihydrofolate + NADP+ <=> Folate + NADPH + H+ (R02236, EC 1.5.1.3). Catalysed by dihydrofolate reductase: folA.
- 7,8-Dihydrobiopterin => Tetrahydrobiopterin. Tetrahydrobiopterin + NADP+ <=> 7,8-Dihydrobiopterin + NADPH + H+ (R11765, EC 1.5.1.3). Catalysed by dihydrofolate reductase: folA.
- Chorismate => 4-Amino-4-deoxychorismate. Chorismate + L-Glutamine <=> 4-Amino-4-deoxychorismate + L-Glutamate (R01716, EC 2.6.1.85). Catalysed by para-aminobenzoate synthetase: pabB (CIHUM_07195).
- 4-Amino-4-deoxychorismate => 4-Aminobenzoate. 4-Amino-4-deoxychorismate <=> 4-Aminobenzoate + Pyruvate (R05553, EC 4.1.3.38). Catalysed by 4-amino-4-deoxychorismate lyase: dat (CIHUM_09170).
- THF-polyglutamate <=> THF-polyglutamate. ATP + THF-polyglutamate(n) + L-Glutamate <=> ADP + Orthophosphate + THF-polyglutamate(n+1) (R04241, EC 6.3.2.17). Catalysed by dihydrofolate synthase / folylpolyglutamate synthase: fgs.

The pathway described above: Folate biosynthesis - Corynebacterium ihumii
KEGG pathway cihu00790
Class: Metabolism > Metabolism of cofactors and vitamins

Modules complete in this genome
- Tetrahydrofolate biosynthesis, GTP => THF (M00126)
